N(7)-methylguanine-tRNA biosynthesis in Parasporobacterium paucivorans DSM 15970

Class: tRNA modification. Proteins placed by automatic annotation (unreviewed entries).

Member: tRNA (guanine(46)-N(7))-methyltransferase (EC 2.1.1.33). Genes: trmB (SAMN02745691_00286, A0A1M6B8B4)
  guanosine(46) in tRNA + S-adenosyl-L-methionine = N(7)-methylguanosine(46) in tRNA + S-adenosyl-L-homocysteine [RHEA:42708]
